Transport, Outer Membrane Porin in Clostridiisalibacter paucivorans DSM 22131
Subsystem of EMBL GEMs Clostridiisalibacter paucivorans DSM 22131, a genome-scale metabolic model of Clostridiisalibacter paucivorans DSM 22131. It holds 58 reactions and 3 genes.
The model file names no subsystems; reactions are grouped by the subsystem or pathway that their identifiers have in BiGG, VMH, KEGG or MetaCyc, so a group may be only a fragment of its pathway.

1. LalaDgluMdap (tripeptide) transport via diffusion (extracellular to periplasm) (3PEPTtex)
   L-alanine-D-glutamate-meso-2,6-diaminoheptanedioate [extracellular space] ⇌ L-alanine-D-glutamate-meso-2,6-diaminoheptanedioate [periplasm]

2. Acetoacetate transport via diffusion (extracellular to periplasm) (ACACtex)
   Acetoacetate [extracellular space] ⇌ Acetoacetate [periplasm]

3. Acetate transport via diffusion (extracellular to periplasm) (ACtex)
   Acetate [extracellular space] ⇌ Acetate [periplasm]
   Genes: WP_026893844.1 or WP_084489597.1

4. Adenine transport via diffusion (extracellular to periplasm) (ADEtex)
   Adenine [extracellular space] ⇌ Adenine [periplasm]

5. GlcNAc-anhMurNAc transport via diffusion (extracellular to periplasm) (ANHGMtex)
   N-Acetyl-D-glucosamine(anhydrous)N-Acetylmuramic acid [extracellular space] ⇌ N-Acetyl-D-glucosamine(anhydrous)N-Acetylmuramic acid [periplasm]

6. Arsenite transport via diffusion (extracellular to periplasm) (ASO3tex)
   Arsenite [extracellular space] ⇌ Arsenite [periplasm]

7. Butyrate transport via diffusion (extracellular to periplasm) (BUTtex)
   Butyrate (n-C4:0) [extracellular space] ⇌ Butyrate (n-C4:0) [periplasm]
   Genes: WP_026893844.1 or WP_084489597.1

8. Calcium (Ca+2) transport via diffusion (extracellular to periplasm) (CA2tex), EC 3.6.3.8
   Calcium [extracellular space] ⇌ Calcium [periplasm]
   Genes: WP_026893844.1 or WP_084489597.1

9. Cadmium (Cd+2) transport via diffusion (extracellular to periplasm) (CD2tex)
   Cadmium [extracellular space] ⇌ Cadmium [periplasm]
   Genes: WP_026893844.1 or WP_084489597.1

10. L-Cysteinylglycine transport via diffusion (extracellular to periplasm) (CGLYtex)
   Cys-Gly [extracellular space] ⇌ Cys-Gly [periplasm]

11. Choline transport via diffusion (extracellular to periplasm) (CHLtex)
   Choline [extracellular space] ⇌ Choline [periplasm]

12. Citrate transport via diffusion (extracellular to periplasm) (CITtex)
   Citrate [extracellular space] ⇌ Citrate [periplasm]

13. Chloride (Cl-1) transport via diffusion (extracellular to periplasm) (CLtex)
   Chloride [extracellular space] ⇌ Chloride [periplasm]
   Genes: WP_026893844.1 or WP_084489597.1

14. CO2 transport via diffusion (extracellular to periplasm) (CO2tex)
   CO2 [extracellular space] ⇌ CO2 [periplasm]
   Genes: WP_026893844.1 or WP_084489597.1

15. Cobalt (Co+2) transport via diffusion (extracellular to periplasm) (COBALT2tex)
   Co2+ [extracellular space] ⇌ Co2+ [periplasm]
   Genes: WP_026893844.1 or WP_084489597.1

16. L-carnitine transport via diffusion (extracellular to periplasm) (CRNtex)
   L-Carnitine [extracellular space] ⇌ L-Carnitine [periplasm]

17. Copper (Cu+2) transport via diffusion (extracellular to periplasm) (CU2tex)
   Cu2+ [extracellular space] ⇌ Cu2+ [periplasm]
   Genes: WP_026893844.1 or WP_084489597.1

18. L-cysteine transport via diffusion (extracellular to periplasm) (CYStex)
   L-Cysteine [extracellular space] ⇌ L-Cysteine [periplasm]

19. D-Alanine transport via diffusion (extracellular to periplasm) (DALAtex)
   D-Alanine [extracellular space] ⇌ D-Alanine [periplasm]

20. Decanoate transport via diffusion (extracellular to periplasm) (DCAtex)
   Decanoate (n-C10:0) [extracellular space] ⇌ Decanoate (n-C10:0) [periplasm]

21. Ethanol transport via diffusion (extracellular to periplasm) (ETOHtex)
   Ethanol [extracellular space] ⇌ Ethanol [periplasm]
   Genes: WP_026893844.1 or WP_084489597.1

22. Iron (II) transport via diffusion (extracellular to periplasm) (FE2tex)
   Fe2+ [extracellular space] ⇌ Fe2+ [periplasm]
   Genes: WP_026893844.1 or WP_084489597.1

23. Iron (III) transport via diffusion (extracellular to periplasm) (FE3tex)
   Fe3+ [extracellular space] ⇌ Fe3+ [periplasm]
   Genes: WP_026893844.1 or WP_084489597.1

24. Formate transport via diffusion (extracellular to periplasm) (FORtex)
   Formate [extracellular space] ⇌ Formate [periplasm]
   Genes: WP_026893844.1 or WP_084489597.1

25. Glycero-3-phosphoethanolamine transport via diffusion (extracellular to periplasm) (G3PEtex)
   Sn-Glycero-3-phosphoethanolamine [extracellular space] ⇌ Sn-Glycero-3-phosphoethanolamine [periplasm]

26. D-galacturonate transport via diffusion (extracellular to periplasm) (GALURtex)
   D-Galacturonate [extracellular space] ⇌ D-Galacturonate [periplasm]
   Genes: WP_026893844.1 or WP_084489597.1

27. D-glucuronat transport via diffusion (extracellular to periplasm) (GLCURtex)
   D-Glucuronate [extracellular space] ⇌ D-Glucuronate [periplasm]
   Genes: WP_026893844.1 or WP_084489597.1

28. Glycerol transport via diffusion (extracellular to periplasm) (GLYCtex)
   Glycerol [extracellular space] ⇌ Glycerol [periplasm]
   Genes: WP_026893844.1 or WP_084489597.1

29. H2O transport via diffusion (extracellular to periplasm) (H2Otex)
   H2O [extracellular space] ⇌ H2O [periplasm]
   Genes: WP_026893532.1 or WP_026893844.1 or WP_084489597.1 (can also be spontaneous)

30. H2s transport via diffusion (extracellular to periplasm) (H2Stex)
   Hydrogen sulfide [extracellular space] ⇌ Hydrogen sulfide [periplasm]

31. Hydrogen transport via diffusion (extracellular to periplasm) (H2tex)
   H2 [extracellular space] ⇌ H2 [periplasm]
   Genes: WP_026893844.1 or WP_084489597.1

32. Proton transport via diffusion (extracellular to periplasm) (Htex)
   H+ [extracellular space] ⇌ H+ [periplasm]
   Genes: WP_026893844.1 or WP_084489597.1

33. Hypoxanthine transport via diffusion (extracellular to periplasm) (HYXNtex)
   Hypoxanthine [extracellular space] ⇌ Hypoxanthine [periplasm]
   Genes: WP_026893844.1 or WP_084489597.1

34. L-isoleucine transport via diffusion (extracellular to periplasm) (ILEtex)
   L-Isoleucine [extracellular space] ⇌ L-Isoleucine [periplasm]
   Genes: WP_026893844.1 or WP_084489597.1

35. Indole transport via diffusion (extracellular to periplasm) (INDOLEtex)
   Indole [extracellular space] ⇌ Indole [periplasm]

36. Isethionate transport via diffusion (extracellular to periplasm) (ISETACtex)
   Isethionic acid [extracellular space] ⇌ Isethionic acid [periplasm]
   Genes: WP_026893844.1 or WP_084489597.1

37. Potassium transport via diffusion (extracellular to periplasm) (Ktex)
   Potassium [extracellular space] ⇌ Potassium [periplasm]
   Genes: WP_026893844.1 or WP_084489597.1

38. L-leucine transport via diffusion (extracellular to periplasm) (LEUtex)
   L-Leucine [extracellular space] ⇌ L-Leucine [periplasm]
   Genes: WP_026893844.1 or WP_084489597.1

39. L-lysine transport via diffusion (extracellular to periplasm) (LYStex)
   L-Lysine [extracellular space] ⇌ L-Lysine [periplasm]
   Genes: WP_026893844.1 or WP_084489597.1

40. Methanol transport via diffusion (extracellular to periplasm) (MEOHtex)
   Methanol [extracellular space] ⇌ Methanol [periplasm]
   Genes: WP_026893844.1 or WP_084489597.1

41. Magnesium (Mg+2) transport via diffusion (extracellular to periplasm) (MG2tex)
   Magnesium [extracellular space] ⇌ Magnesium [periplasm]
   Genes: WP_026893844.1 or WP_084489597.1

42. Manganese (Mn+2) transport via diffusion (extracellular to periplasm) (MNtex)
   Mn2+ [extracellular space] ⇌ Mn2+ [periplasm]
   Genes: WP_026893844.1 or WP_084489597.1

43. Methanesulfonate transport via diffusion (extracellular to periplasm) (MSO3tex)
   Methanesulfonate [extracellular space] ⇌ Methanesulfonate [periplasm]
   Genes: WP_026893844.1 or WP_084489597.1

44. Nitrious oxide transport via diffusion (extracellular to periplasm) (N2Otex)
   Nitrous oxide [extracellular space] ⇌ Nitrous oxide [periplasm]

45. Sodium transport via diffusion (extracellular to periplasm) (NAtex)
   Sodium [extracellular space] ⇌ Sodium [periplasm]
   Genes: WP_026893844.1 or WP_084489597.1

46. Ammonia transport via diffusion (extracellular to periplasm) (NH4tex)
   Ammonium [extracellular space] ⇌ Ammonium [periplasm]
   Genes: WP_026893844.1 or WP_084489597.1 (can also be spontaneous)

47. Nickel transport via diffusion (extracellular to periplasm) (NI2tex)
   Nickel [extracellular space] ⇌ Nickel [periplasm]
   Genes: WP_026893844.1 or WP_084489597.1

48. Nitrite transport via diffusion (extracellular to periplasm) (NO2tex)
   Nitrite [extracellular space] ⇌ Nitrite [periplasm]
   Genes: WP_026893844.1 or WP_084489597.1

49. Nitrate transport via diffusion (extracellular to periplasm) (NO3tex)
   Nitrate [extracellular space] ⇌ Nitrate [periplasm]
   Genes: WP_026893844.1 or WP_084489597.1

50. Octanoate transport via diffusion (extracellular to periplasm) (OCTAtex)
   Octanoate (n-C8:0) [extracellular space] ⇌ Octanoate (n-C8:0) [periplasm]

51. Phosphate transport via diffusion (extracellular to periplasm) (PItex)
   Phosphate [extracellular space] ⇌ Phosphate [periplasm]
   Genes: WP_026893844.1 or WP_084489597.1

52. Propionate transport via diffusion (PPAtex)
   Propionate (n-C3:0) [extracellular space] ⇌ Propionate (n-C3:0) [periplasm]
   Genes: WP_026893844.1 or WP_084489597.1

53. Pyruvate transport via diffusion (extracellular to periplasm) (PYRtex)
   Pyruvate [extracellular space] ⇌ Pyruvate [periplasm]
   Genes: WP_026893844.1 or WP_084489597.1

54. Sulfite transport via diffusion (extracellular to periplasm) (SO3tex)
   Sulfite [extracellular space] ⇌ Sulfite [periplasm]
   Genes: WP_026893844.1 or WP_084489597.1

55. Sulfate transport via diffusion (extracellular to periplasm) (SO4tex)
   Sulfate [extracellular space] ⇌ Sulfate [periplasm]
   Genes: WP_026893844.1 or WP_084489597.1

56. Thiosulfate transport via diffusion (extracellular to periplasm) (TSULtex)
   Thiosulfate [extracellular space] ⇌ Thiosulfate [periplasm]
   Genes: WP_026893844.1 or WP_084489597.1

57. L-valine transport via diffusion (extracellular to periplasm) (VALtex)
   L-Valine [extracellular space] ⇌ L-Valine [periplasm]
   Genes: WP_026893844.1 or WP_084489597.1

58. Zinc (Zn+2) transport via diffusion (extracellular to periplasm) (Zn2tex)
   Zinc [extracellular space] ⇌ Zinc [periplasm]
   Genes: WP_026893844.1 or WP_084489597.1

Genes: WP_026893844.1, WP_084489597.1, WP_026893532.1